Pyridoxal 5'-phosphate salvage in Arenimonas terrae

Class: Cofactor metabolism. Proteins placed by automatic annotation (unreviewed entries).

Sub-pathway: pyridoxal 5'-phosphate from pyridoxine 5'-phosphate
Step 1 of 1: pyridoxal 5'-phosphate synthase (EC 1.4.3.5). Genes: pdxH (E1B00_06260, A0A5C4RWK7)
  pyridoxine 5'-phosphate + O2 = pyridoxal 5'-phosphate + H2O2 [RHEA:15149]
  pyridoxamine 5'-phosphate + O2 + H2O = pyridoxal 5'-phosphate + H2O2 + NH4(+) [RHEA:15817]
